One subsystem of EMBL GEMs Microbacterium mangrovi MUSC 115, a genome-scale metabolic model of Microbacterium mangrovi MUSC 115: 7 reactions and 9 genes.
The model file names no subsystems; reactions are grouped by the subsystem or pathway that their identifiers have in BiGG, VMH, KEGG or MetaCyc, so a group may be only a fragment of its pathway.

reaction | equation | compartment | EC | gene rule | PMID
Isocitrate lyase | Isocitrate => Glyoxylate + Succinate | cytosol | 4.1.3.1 | WP_039398635.1 | -
Malate synthase | Acetyl-CoA + Glyoxylate + H2O => CoA + H+ + L-Malate | cytosol | 2.3.3.9 | WP_039394405.1 or WP_039399075.1 | -
Malic enzyme (NADP) | L-Malate + NADP+ => CO2 + NADPH + Pyruvate | cytosol | 1.1.1.40 | WP_039399077.1 | -
Inorganic diphosphatase | H2O + Diphosphate => H+ + 2 Phosphate | cytosol | 3.6.1.1 | WP_039395951.1 or WP_039400890.1 or WP_052226476.1 | -
Inorganic triphosphatase | H2O + Inorganic triphosphate => H+ + Phosphate + Diphosphate | cytosol | 3.6.1.25 | WP_039395951.1 or WP_052226476.1 | -
Phosphoenolpyruvate carboxylase | CO2 + H2O + Phosphoenolpyruvate => H+ + Oxaloacetate + Phosphate | cytosol | 4.1.1.31 | WP_039397044.1 | -
Phosphoenolpyruvate carboxykinase | ATP + Oxaloacetate => ADP + CO2 + Phosphoenolpyruvate | cytosol | 4.1.1.49 | WP_039403064.1 | -

Subsystem: Anaplerotic Reactions